Butanoate metabolism in Burkholderia aenigmatica
Subsystem of 2015348.3 (emmamglass/ProbioticsAndWomensHealth), a genome-scale metabolic model of Burkholderia aenigmatica. It holds 11 reactions and 29 genes.
The model file names no subsystems; reactions are grouped by the subsystem or pathway that their identifiers have in BiGG, VMH, KEGG or MetaCyc, so a group may be only a fragment of its pathway.
Identifiers like bur:Bcep18194_A3932 are KEGG genes, often of other species, which seem to stand in for this genome's matching genes.

1. (R)-3-((R)-3-Hydroxybutanoyloxy)-butanoate hydroxybutanoylhydrolase (rxn00038_c), EC 3.1.1.22
   (R)-3-((R)-3-Hydroxybutanoyloxy)butanoate + H2O => 2 (R)-3-Hydroxybutanoate + H+  (cytosol)
   Genes: bur:Bcep18194_A3932

2. (S,S)-Butane-2,3-diol:NAD+ oxidoreductase (rxn01686_c), EC 1.1.1.76
   (S,S)-2,3-Butanediol + NAD <=> NADH + H+ + ACTN  (cytosol)
   Genes: yan:AYJ57_20065 or scb:SCAB_89341 or bstl:BBJ41_21135 or dbr:Deba_1113 or haq:DU484_11200 or lih:L63ED372_02695 or sky:D0C37_11975 or svt:SVTN_05260 or bcn:Bcen_6239 or spse:SULPSESMR1_03820 or bcep:APZ15_28985 or pct:PC1_0296 or rtr:RTCIAT899_PA00800

3. Acetoin:NAD+ oxidoreductase (rxn01685_c), EC 1.1.1.-, 1.1.1.304, 1.1.1.5
   ACTN + NAD <=> DTYL + NADH + H+  (cytosol)
   Genes: yan:AYJ57_20065 or scb:SCAB_89341 or bstl:BBJ41_21135 or dbr:Deba_1113 or haq:DU484_11200 or lih:L63ED372_02695 or sky:D0C37_11975 or svt:SVTN_05260 or bcn:Bcen_6239 or spse:SULPSESMR1_03820 or bcep:APZ15_28985 or pct:PC1_0296 or rtr:RTCIAT899_PA00800

4. (R)-Acetoin:NAD+ oxidoreductase (rxn15373_c), EC 1.1.1.303
   (-)-acetoin + NAD <=> NADH + H+ + DTYL  (cytosol)
   Genes: haq:DU484_11200 or lih:L63ED372_02695 or bur:Bcep18194_B1325 or bcn:Bcen_6239 or bcon:NL30_25280 or pct:PC1_0296

5. (R,R)-Butane-2,3-diol:NAD+ oxidoreductase (rxn02112_c), EC 1.1.1.4
   BDOH + NAD <=> NADH + H+ + ACTN  (cytosol)
   Genes: haq:DU484_11200 or lih:L63ED372_02695 or bur:Bcep18194_B1325 or bcn:Bcen_6239 or bcon:NL30_25280 or pct:PC1_0296

6. Maleate cis-trans-isomerase (rxn00803_c), EC 5.2.1.1
   Maleate <=> Fumarate  (cytosol)
   Genes: bct:GEM_5631

7. butanal dehydrogenase (rxn34627_c), EC 1.2.1.10, 1.2.1.57, 1.2.1.87
   Butanal + NAD + CoA <=> NADH + H+ + Butyryl-CoA  (cytosol)
   Genes: bdf:WI26_30225 or bcep:APZ15_31150 or bur:Bcep18194_B2960 or bxe:Bxe_A3547

8. Butanoyl-Coa:Phosphate Butanoyltransferase (rxn00871_c), EC 2.3.1.19
   Phosphate + Butyryl-CoA <=> Butanoylphosphate + CoA  (cytosol)
   Genes: gbm:Gbem_3151 or gem:GM21_1110

9. Butanoyl-CoA:acetate CoA-transferase (rxn00875_c), EC 2.8.3.8
   Acetate + Butyryl-CoA <=> Butyrate + Acetyl-CoA  (cytosol)
   Genes: bstl:BBJ41_19780 or bstl:BBJ41_19785

10. (E)-Glutaconate CoA-transferase (rxn15439_c), EC 2.8.3.12
   (S)-2-Hydroxyglutarate + Acetyl-CoA <=> 2-Hydroxyglutaryl-CoA + Acetate  (cytosol)
   Genes: bcon:NL30_04005 or bcj:BCAM1636

11. (R)-Malate:NAD+ oxidoreductase (decarboxylating) (rxn00160_c), EC 1.1.1.83
   D-Malate + NAD <=> NADH + CO2 + Pyruvate  (cytosol)
   Genes: bur:Bcep18194_B3173 or bcj:BCAM0743

Genes: bur:Bcep18194_A3932, yan:AYJ57_20065, scb:SCAB_89341, bstl:BBJ41_21135, dbr:Deba_1113, haq:DU484_11200, lih:L63ED372_02695, sky:D0C37_11975, svt:SVTN_05260, bcn:Bcen_6239, spse:SULPSESMR1_03820, bcep:APZ15_28985, pct:PC1_0296, rtr:RTCIAT899_PA00800, bct:GEM_5631, bcon:NL30_04005, bcj:BCAM1636, bdf:WI26_30225, bcep:APZ15_31150, bur:Bcep18194_B2960, bxe:Bxe_A3547, gbm:Gbem_3151, gem:GM21_1110, bur:Bcep18194_B1325, bcon:NL30_25280, bstl:BBJ41_19780, bstl:BBJ41_19785, bur:Bcep18194_B3173, bcj:BCAM0743